UDP-L-arabinose biosynthesis and transport

Organism: Manihot esculenta
Source: Plant Reactome R-MES-1119574; GO: UDP-L-arabinose biosynthetic process (GO:0033358)

Inferred computationally, by protein orthology, from the curated rice pathway; names of forms and residue numbers follow that pathway's proteins.

Part of: Carbohydrate metabolism

Steps, following the curated links (steps without a link are placed after those that make their inputs):

Step 1: UDP-glucose + 2 NAD+ + H2O -->UDP-glucuronate + 2 NADH + 2 H+
Equation: UDP-Glc + 2 NAD+ + H2O → UDP-GlcA + 2 H+ + 2 NADH
Compartment: cytosol
Catalysed by: Homologues of UGD1, UDP-glucose 6-dehydrogenase activity (EC 1.1.1.22)
Where:
  UDP-Glc = UDP-alpha-D-glucose(2-)
  UDP-GlcA = UDP-alpha-D-glucuronate(3-)
  Homologues of UGD1 = any of LOC110608178, LOC110631202, LOC110630317, LOC110617018

Step 2: Transport of UDP-glucuronate from cyt to golgi lumen
Equation: UDP-GlcA [cytosol] → UDP-GlcA [Golgi lumen]
Catalysed by: Homologues of UUAT1 [Golgi membrane], UDP-glucuronate transmembrane transporter activity
Where:
  Homologues of UUAT1 = any of LOC122724052, LOC110628334, LOC122724899

Step 3: UDP-D-glucuronate + H+ -->UDP-D-xylose + CO2
Equation: H+ + UDP-GlcA → UDP-Xyl + CO2
Compartment: Golgi lumen
Catalysed by: Homologues of UXS, UDP-D-apiose synthase activity
Where:
  UDP-Xyl = UDP-alpha-D-xylose(2-)
  Homologues of UXS = any of LOC110626553, LOC110614121

Step 4: L-arabinose-->beta-L-arabinose 1-phosphate
Equation: L-arabinose + ATP → beta-L-arabinose 1-phosphate + ADP
Compartment: cytosol
Catalysed by: Homologues of L-arabinokinase-1, L-arabinokinase activity (EC 2.7.1.46)
Where:
  L-arabinose = L-arabinopyranose
  Homologues of L-arabinokinase-1 = any of LOC110603661, LOC110610882
Followed by: step 5

Step 5: beta-L-arabinose 1-phosphate+UTP->UDP-L-arabinose+diphosphate
Equation: UTP + beta-L-arabinose 1-phosphate + H+ → PPi + UDP-beta-L-arabinopyranose
Compartment: cytosol
Catalysed by: LOC110606169, L-arabinokinase activity (EC 2.7.1.46)

Step 6: UDP-arabinofuranose->UDP-L-arabinose
Equation: UDP-beta-L-arabinofuranose → UDP-beta-L-arabinopyranose
Compartment: cytosol
Catalysed by: UAM [Golgi membrane], UDP-arabinopyranose mutase activity (EC 5.4.99.30)
Where:
  UAM = complex of Homologues of UAM1/RGP1, Homologues of UAM2/RGP2, Homologues of UAM3/RGP3
  Homologues of UAM1/RGP1 = any of LOC110630638, LOC110609101
  Homologues of UAM2/RGP2 = any of LOC110622750, LOC110620213
  Homologues of UAM3/RGP3 = any of LOC110617290, LOC110614345

Step 7: UDP-L-arabinopyranose->UDP-Xyl
Equation: UDP-beta-L-arabinopyranose → UDP-Xyl
Compartment: Golgi lumen
Catalysed by: Homologues of UEL-1 [Golgi membrane], UDP-arabinose 4-epimerase activity (EC 5.1.3.5)
Where:
  Homologues of UEL-1 = any of LOC110616649, LOC110600359

Step 8: UDP-Xyl->UDP-L-arabinopyranose
Equation: UDP-Xyl → UDP-beta-L-arabinopyranose
Compartment: Golgi lumen

Step 9: UDP-L-arabinose--->UDP-arabinofuranose
Equation: UDP-beta-L-arabinopyranose → UDP-beta-L-arabinofuranose
Compartment: cytosol

Step 10: transport of UDP-AraF from cyt to Golgi
Equation: UDP-beta-L-arabinofuranose [cytosol] → UDP-beta-L-arabinofuranose [Golgi lumen]
Catalysed by: Homologues of UAfT-1 [Golgi membrane], arabinose transmembrane transporter activity
Where:
  Homologues of UAfT-1 = any of LOC110604038, LOC110611938

Members (22): LOC110600359, LOC110603661, LOC110604038, LOC110606169, LOC110608178, LOC110609101, LOC110610882, LOC110611938, LOC110614121, LOC110614345, LOC110616649, LOC110617018, LOC110617290, LOC110620213, LOC110622750, LOC110626553, LOC110628334, LOC110630317, LOC110630638, LOC110631202, LOC122724052, LOC122724899